Psteckii (Penicillium-GEMs): genome-scale metabolic model of Penicillium steckii

The model has 2555 reactions, 3102 metabolites and 1764 genes. Metabolites by compartment: CCO-CYTOSOL 2581, CCO-MIT-LUM 197, CCO-PERI-BAC 159, CCO-EXTRACELLULAR 80, CCO-RGH-ER-LUM 17, CCO-IN 15, CCO-BOUNDARY 13, CCO-OUT 9, CCO-MIT-IMEM 7, CCO-PEROX-MEM 6, CCO-PM-BAC-NEG 6, CCO-PEROX-LUM 6, CCO-OUT-CCO-IN 2, CCO-CHLOR-STR 1, CCO-GOLGI-LUM 1, CCO-UNKNOWN-SPACE 1, unstated 1.
The model file names no subsystems; reactions are grouped by the subsystem or pathway that their identifiers have in BiGG, VMH, KEGG or MetaCyc, so a group may be only a fragment of its pathway.

Subsystems (reactions, genes):
- Reactions with no subsystem: 1023, 771
- Transport: 148, 133
- superpathway of chorismate metabolism: 26, 22
- Transport, plasma membrane: 22, 0
- superpathway of purine nucleotides de novo biosynthesis II: 20, 13
- tRNA charging: 17, 22
- superpathway of ergosterol biosynthesis I: 16, 18
- Purine metabolism: 14, 23
- superpathway of branched chain amino acid biosynthesis: 12, 13
- homolactic fermentation: 10, 10
- Formation of biomass: 10, 0
- L-histidine biosynthesis: 9, 7
- versicolorin B biosynthesis: 9, 12
- anditomin biosynthesis: 9, 16
- tRNA methylation (yeast): 9, 10
- Calvin-Benson-Bassham cycle: 8, 5
- L-arginine biosynthesis I (via L-ornithine): 8, 10
- Ac/N-end rule pathway: 8, 4
- NAD de novo biosynthesis II (from tryptophan): 8, 8
- flavin biosynthesis II (archaea): 8, 4
- superpathway of histidine, purine, and pyrimidine biosynthesis: 8, 9
- bikaverin biosynthesis: 7, 3
- adenosylcobalamin biosynthesis II (aerobic): 7, 7
- (8E,10E)-dodeca-8,10-dienol biosynthesis: 7, 8
- Phenylalanine metabolism: 7, 11
- Pyrimidine metabolism: 7, 7
- superpathway of fatty acid biosynthesis II (plant): 7, 5
- L-lysine biosynthesis IV: 7, 6
- superpathway of phospholipid biosynthesis II (plants): 6, 6
- detoxification of reactive carbonyls in chloroplasts: 6, 7
- aurofusarin biosynthesis: 6, 4
- palmitate biosynthesis I (animals and fungi): 6, 1
- fusarin C biosynthesis: 6, 4
- echinocandin B biosynthesis: 6, 1
- fatty acid beta-oxidation I: 6, 7
- gibberellin biosynthesis IV (Gibberella fujikuroi): 5, 6
- L-isoleucine degradation I: 5, 10
- Cysteine and methionine metabolism: 5, 6
- L-valine degradation I: 5, 10
- N10-formyl-tetrahydrofolate biosynthesis: 5, 5
- plant sterol biosynthesis: 5, 2
- colanic acid building blocks biosynthesis: 5, 6
- superpathway of phospholipid biosynthesis I (bacteria): 5, 4
- sphingolipid recycling and degradation (yeast): 5, 4
- cholesterol biosynthesis II (via 24,25-dihydrolanosterol): 5, 4
- lipoate biosynthesis and incorporation (yeast): 5, 2
- (1'S,5'S)-averufin biosynthesis: 5, 8
- pyrimidine deoxyribonucleotides de novo biosynthesis III: 5, 3
- very long chain fatty acid biosynthesis II: 5, 2
- fatty acid salvage: 5, 10
- tryptoquialanine biosynthesis: 5, 6
- L-leucine degradation I: 5, 11
- superpathway of pentose and pentitol degradation: 5, 8
- calonectrin biosynthesis: 5, 8
- ubiquinol-6 bypass biosynthesis (eukaryotic): 5, 1
- stellatic acid biosynthesis: 4, 0
- citreoisocoumarin and bikisocoumarin biosynthesis: 4, 1
- coenzyme A biosynthesis I (prokaryotic): 4, 4
- purine deoxyribonucleosides degradation I: 4, 2
- pyridoxal 5'-phosphate salvage I: 4, 3
- purine nucleobases degradation I (anaerobic): 4, 6
- chlorinated phenols degradation: 4, 2
- patulin biosynthesis: 4, 4
- viridicatumtoxin biosynthesis: 4, 5
- Aminobenzoate degradation: 4, 6
- griseofulvin biosynthesis: 4, 6
- Glycine, serine and threonine metabolism: 4, 8
- 10-cis-heptadecenoyl-CoA degradation (yeast): 4, 3
- superpathway of purines degradation in plants: 4, 4
- [2Fe-2S] iron-sulfur cluster biosynthesis: 4, 4
- L-rhamnose degradation II: 4, 7
- Pyruvate metabolism: 4, 3
- ketogluconate metabolism: 4, 3
- ubiquinol-6 biosynthesis from 4-aminobenzoate (yeast): 4, 3
- purine deoxyribonucleosides salvage: 4, 2
- 3-phosphoinositide degradation: 4, 4
- 2,5-xylenol and 3,5-xylenol degradation: 4, 11
- superpathway of methylglyoxal degradation: 4, 5
- sphingolipid biosynthesis (plants): 4, 4
- superpathway of allantoin degradation in yeast: 4, 4
- hydroxylated fatty acid biosynthesis (plants): 4, 2
- sterol:steryl ester interconversion (yeast): 4, 2
- protein ubiquitination: 4, 6
- gliotoxin inactivation: 3, 1
- Fructose and mannose metabolism: 3, 3
- stipitatate biosynthesis: 3, 4
- L-tyrosine degradation I: 3, 3
- holomycin biosynthesis: 3, 2
- xyloglucan degradation II (exoglucanase): 3, 1
- carotenoid cleavage: 3, 1
- suberin monomers biosynthesis: 3, 3
- L-lysine biosynthesis I: 3, 3
- pyruvate fermentation to butanoate: 3, 3
- biotin biosynthesis II: 3, 4
- gliotoxin biosynthesis: 3, 3
- superpathway of N-acetylglucosamine, N-acetylmannosamine and N-acetylneuraminate degradation: 3, 3
- oleate beta-oxidation (reductase-dependent, yeast): 3, 2
- L-methionine biosynthesis I: 3, 4
- fatty acid alpha-oxidation II: 3, 9
- pyruvate fermentation to hexanol (engineered): 3, 4
- wybutosine biosynthesis: 3, 2
- nicotinate degradation III: 3, 5
- S-methyl-5-thio-alpha-D-ribose 1-phosphate degradation I: 3, 3
- pyridine nucleotide cycling (plants): 3, 3
- 3-hydroxy-L-homotyrosine biosynthesis: 3, 3
- superpathway of trichothecene biosynthesis: 3, 5
- 2,4-dinitrotoluene degradation: 3, 5
- Propanoate metabolism: 3, 2
- phosphopantothenate biosynthesis I: 3, 4
- phosphinothricin tripeptide biosynthesis: 3, 4
- propane degradation I: 3, 6
- alkane oxidation: 3, 3
- trans-4-hydroxy-L-proline degradation I: 3, 6
- biotin biosynthesis I: 3, 4
- chanoclavine I aldehyde biosynthesis: 3, 3
- L-arginine degradation VI (arginase 2 pathway): 3, 2
- superpathway of L-arginine, putrescine, and 4-aminobutanoate degradation: 3, 5
- Linoleic acid metabolism: 3, 3
- paspaline biosynthesis: 3, 2
- brassicicene C biosynthesis: 3, 3
- O-antigen building blocks biosynthesis (E. coli): 3, 3
- fumigaclavine biosynthesis: 3, 5
- lolitrem B biosynthesis: 3, 1
- Pentose and glucuronate interconversions: 3, 3
- Benzoate degradation: 3, 3
- 2-methylcitrate cycle II: 3, 2
- formaldehyde oxidation II (glutathione-dependent): 3, 4
- ajugose biosynthesis II (galactinol-independent): 3, 2
- superpathway of fatty acid biosynthesis initiation (E. coli): 3, 4
- pterocarpan phytoalexins modification (maackiain, medicarpin, pisatin, phaseollin): 3, 4
- 3-phosphoinositide biosynthesis: 3, 4
- L-alanine degradation II (to D-lactate): 3, 3
- Fatty acid elongation: 3, 3
- lipoxin biosynthesis: 3, 1
- methyl phomopsenoate biosynthesis: 2, 0
- methylglyoxal degradation VI: 2, 14
- superpathway of NAD biosynthesis in eukaryotes: 2, 2
- siroheme biosynthesis: 2, 1
- fumitremorgin C biosynthesis: 2, 2
- spermine biosynthesis: 2, 2
- D-galacturonate degradation III: 2, 2
- shinorine biosynthesis: 2, 2
- fatty acid alpha-oxidation III: 2, 6
- superpathway of acetate utilization and formation: 2, 3
- 6-gingerol analog biosynthesis (engineered): 2, 2
- L-cysteine biosynthesis IX (Trichomonas vaginalis): 2, 2
- juvenile hormone III biosynthesis I: 2, 2
- L-lysine degradation V: 2, 2
- arabidopyrone biosynthesis: 2, 1
- glycogen biosynthesis II (from UDP-D-Glucose): 2, 1
- deoxynivalenol biosynthesis: 2, 2
- Glyoxylate and dicarboxylate metabolism: 2, 4
- apicidin biosynthesis: 2, 2
- phytate degradation I: 2, 2
- 2-nitrobenzoate degradation I: 2, 2
- pyrimidine deoxyribonucleosides degradation: 2, 2
- cyanide detoxification II: 2, 2
- L-ornithine biosynthesis II: 2, 2
- luteolin triglucuronide degradation: 2, 1
- mitochondrial L-carnitine shuttle: 2, 3
- trans-zeatin biosynthesis: 2, 1
- noradrenaline and adrenaline degradation: 2, 5
- ascorbate glutathione cycle: 2, 2
- nitroglycerin degradation: 2, 1
- ammonia assimilation cycle III: 2, 3
- superpathway of tetracycline and oxytetracycline biosynthesis: 2, 1
- Phenylpropanoid biosynthesis: 2, 7
- gluconeogenesis I: 2, 2
- lovastatin biosynthesis: 2, 4
- L-citrulline biosynthesis: 2, 3
- 4-hydroxyphenylacetate degradation: 2, 2
- L-cysteine biosynthesis III (from L-homocysteine): 2, 3
- UDP-N-acetyl-D-galactosamine biosynthesis II: 2, 2
- photorespiration: 2, 3
- Arg/N-end rule pathway (eukaryotic): 2, 2
- fumiquinazoline D biosynthesis: 2, 2
- curcumin degradation: 2, 3
- methylsalicylate degradation: 2, 1
- 2-aminoethylphosphonate degradation III: 2, 2
- glutathione biosynthesis: 2, 2
- 10-trans-heptadecenoyl-CoA degradation (reductase-dependent, yeast): 2, 2
- superpathway of glycol metabolism and degradation: 2, 3
- aflatrem biosynthesis: 2, 1
- plasmalogen degradation: 2, 1
- resorcinol degradation: 2, 2
- Glycerolipid metabolism: 2, 2
- dehydro-D-arabinono-1,4-lactone biosynthesis: 2, 2
- 2,4-dichlorophenoxyacetate degradation: 2, 2
- purine nucleotides degradation II (aerobic): 2, 2
- icosapentaenoate biosynthesis I (lower eukaryotes): 2, 2
- allantoin degradation IV (anaerobic): 2, 2
- arsenate detoxification I (glutaredoxin): 2, 1
- superpathway of cholesterol degradation I (cholesterol oxidase): 2, 3
- thiamine salvage II: 2, 1
- protein O-mannosylation I (yeast): 2, 4
- superpathway of coenzyme A biosynthesis III (mammals): 2, 2
- superpathway of pyrimidine ribonucleosides salvage: 2, 2
- D-myo-inositol (1,4,5)-trisphosphate biosynthesis: 2, 2
- 4-toluenesulfonate degradation I: 2, 1
- astaxanthin biosynthesis (bacteria, fungi, algae): 2, 3
- dechlorogriseofulvin biosynthesis: 2, 4
- phospholipid remodeling (phosphatidylethanolamine, yeast): 2, 2
- nicotine degradation I (pyridine pathway): 2, 4
- penicillin G and penicillin V biosynthesis: 2, 1
- solasodine glycosylation: 2, 4
- phospholipases: 2, 2
- cyclohexanol degradation: 2, 4
- pentose phosphate pathway (oxidative branch) I: 2, 2
- choline degradation II: 2, 1
- m-cresol degradation: 2, 9
- gamma-glutamyl cycle: 2, 4
- NAD/NADH phosphorylation and dephosphorylation: 2, 3
- D-arabitol degradation: 2, 2
- NAD phosphorylation and dephosphorylation: 2, 3
- ferrichrome A biosynthesis: 2, 2
- bile acid biosynthesis, neutral pathway: 2, 2
- lyngbyatoxin biosynthesis: 2, 1
- sucrose degradation V (sucrose alpha-glucosidase): 2, 2
- taurine biosynthesis I: 2, 1
- superpathway of guanine and guanosine salvage: 2, 2
- catechol degradation to beta-ketoadipate: 2, 2
- 9-cis, 11-trans-octadecadienoyl-CoA degradation (isomerase-dependent, yeast): 2, 1
- ferrichrome biosynthesis: 2, 3
- anaerobic aromatic compound degradation (Thauera aromatica): 2, 2
- unsaturated, even numbered fatty acid beta-oxidation: 2, 2
- anhydromuropeptides recycling II: 2, 3
- myo-inositol biosynthesis: 2, 2
- nivalenol biosynthesis: 2, 4
- mixed acid fermentation: 2, 1
- bassianin and desmethylbassianin biosynthesis: 2, 5
- oleandomycin activation/inactivation: 2, 3
- L-threonine biosynthesis: 2, 3
- formaldehyde assimilation I (serine pathway): 2, 2
- Citrate cycle (TCA cycle): 2, 1
- ophiobolin F biosynthesis: 2, 3
- chlorosalicylate degradation: 2, 1
- 4-methyl-proline biosynthesis: 2, 1
- L-cysteine biosynthesis I: 2, 3
- fumitremorgin A biosynthesis: 2, 2
- L-methionine biosynthesis III: 2, 4
- fusicoccin A biosynthesis: 2, 4
- aldoxime degradation: 2, 2
- Novobiocin biosynthesis: 2, 1
- beta-alanine biosynthesis I: 2, 17
- uracil degradation I (reductive): 2, 2
- spermine and spermidine degradation I: 2, 2
- diacylglycerol and triacylglycerol biosynthesis: 2, 2
- sphingosine and sphingosine-1-phosphate metabolism: 2, 2
- Glycolysis / Gluconeogenesis: 2, 3
- phytol degradation: 2, 5
- heparin degradation: 2, 3
- nucleoside and nucleotide degradation (archaea): 2, 2
- alpha-cyclopiazonate biosynthesis: 2, 2
- superpathway of ubiquinol-6 biosynthesis (eukaryotic): 2, 2
- methylerythritol phosphate pathway I: 2, 2
- L-cysteine degradation I: 2, 2
- D-galactose degradation IV: 2, 3
- aflatoxins B2 and G2 biosynthesis: 2, 3
- phosphatidate biosynthesis (yeast): 2, 3
- superpathay of heme b biosynthesis from glutamate: 2, 1
- ginsenoside degradation I: 2, 1
- ergotamine biosynthesis: 2, 2
- fatty acid alpha-oxidation I: 2, 1
- galactitol degradation: 2, 2
- botryococcenes and methylated squalene biosynthesis: 2, 1
- rifamycin B biosynthesis: 2, 2
- saframycin A biosynthesis: 2, 3
- sulfoquinovosyl diacylglycerides and sulfoquinovosyl glycerol degradation: 2, 1
- retinol biosynthesis: 2, 8
- spermine and spermidine degradation II: 2, 1
- hydrogen sulfide biosynthesis II (mammalian): 2, 1
- fructose 2,6-bisphosphate biosynthesis: 2, 2
- protocatechuate degradation II (ortho-cleavage pathway): 2, 2
- superpathway of L-methionine biosynthesis (by sulfhydrylation): 2, 2
- papaverine biosynthesis: 2, 1
- heterolactic fermentation: 2, 2
- superpathway of 4-aminobutanoate degradation: 2, 2
- acetylaszonalenin biosynthesis: 2, 2
- octane oxidation: 2, 2
- L-leucine degradation III: 2, 3
- 2-oxoglutarate decarboxylation to succinyl-CoA: 2, 3
- Inositol phosphate metabolism: 2, 3
- 8-O-methylfusarubin biosynthesis: 2, 4
- aromatic  glucosinolate activation: 2, 1
- apicidin F biosynthesis: 2, 1
- (R)- and (S)-3-hydroxybutanoate biosynthesis (engineered): 2, 1
- thiazole biosynthesis III (eukaryotes): 2, 1
- Fatty Acid Degradation: 2, 2
- sphingolipid biosynthesis (yeast): 2, 2
- sulfur disproportionation I (anaerobic): 1, 1
- 2-nitrophenol degradation: 1, 3
- pyridoxal 5'-phosphate salvage II (plants): 1, 1
- Nitrogen metabolism: 1, 2
- L-methionine degradation II: 1, 1
- S-methyl-5-thio-alpha-D-ribose 1-phosphate degradation II: 1, 1
- oxalate biosynthesis: 1, 1
- sulfoquinovose degradation I: 1, 1
- sinapate ester biosynthesis: 1, 1
- 2-oxoisovalerate decarboxylation to isobutanoyl-CoA: 1, 1
- L-valine degradation II: 1, 1
- alpha-tocopherol degradation: 1, 2
- Glycerophospholipid metabolism: 1, 3
- oleate beta-oxidation (thioesterase-dependent, yeast): 1, 1
- dimethylsulfoniopropanoate degradation I (cleavage): 1, 1
- Lysine degradation: 1, 0
- peramine biosynthesis: 1, 1
- oxalate degradation V: 1, 3
- guadinomine B biosynthesis: 1, 2
- melibiose degradation: 1, 1
- Butanoate metabolism: 1, 1
- L-asparagine biosynthesis II: 1, 1
- Arachidonic acid metabolism: 1, 1
- superpathway of L-cysteine biosynthesis (fungi): 1, 1
- harzianum A and trichodermin biosynthesis: 1, 1
- pyrimidine ribonucleosides salvage III: 1, 2
- tetracycline resistance: 1, 1
- dehydroscoulerine biosynthesis: 1, 1
- kanamycin biosynthesis: 1, 1
- heme b biosynthesis II (anaerobic): 1, 0
- K-252 biosynthesis: 1, 2
- L-lysine degradation XI (mammalian): 1, 1
- glycine biosynthesis II: 1, 1
- TCA cycle IV (2-oxoglutarate decarboxylase): 1, 1
- UDP-N-acetyl-D-galactosamine biosynthesis III: 1, 1
- Primary bile acid biosynthesis: 1, 1
- cardiolipin biosynthesis II: 1, 1
- L-glutamate biosynthesis III: 1, 1
- propanoyl CoA degradation I: 1, 2
- inosine-5'-phosphate biosynthesis II: 1, 1
- glycogen biosynthesis III (from alpha-maltose 1-phosphate): 1, 1
- cis-zeatin biosynthesis: 1, 1
- lipoate biosynthesis and incorporation I: 1, 1
- salidroside biosynthesis: 1, 1
- L-carnitine degradation II: 1, 1
- pyruvate fermentation to ethanol II: 1, 1
- thio-molybdenum cofactor biosynthesis: 1, 1
- incomplete reductive TCA cycle: 1, 1
- sulfolactate degradation I: 1, 1
- trans-3-hydroxy-L-proline degradation: 1, 1
- acetyl-CoA biosynthesis II (NADP-dependent pyruvate dehydrogenase): 1, 1
- xylitol degradation: 1, 1
- pyrimidine nucleobases salvage II: 1, 1
- L-arginine degradation IV (arginine decarboxylase/agmatine deiminase pathway): 1, 2
- L-arginine degradation VIII (arginine oxidase pathway): 1, 2
- trans-4-hydroxy-L-proline degradation II: 1, 3
- Amino sugar and nucleotide sugar metabolism: 1, 2
- oleate beta-oxidation (isomerase-dependent, yeast): 1, 1
- ketolysis: 1, 3
- pentalenolactone biosynthesis: 1, 1
- superpathway of pyridoxal 5'-phosphate biosynthesis and salvage: 1, 1
- D-galactonate degradation: 1, 2
- gamma-resorcylate degradation II: 1, 1
- L-arginine degradation (Stickland reaction): 1, 1
- glycogen degradation I: 1, 1
- quinate degradation II: 1, 1
- 1,8-cineole degradation: 1, 1
- clavulanate biosynthesis: 1, 1
- sporopollenin precursors biosynthesis: 1, 1
- ginsenoside degradation III: 1, 1
- pyrimidine deoxyribonucleotides dephosphorylation: 1, 1
- thioredoxin pathway: 1, 1
- phenolphthiocerol biosynthesis: 1, 1
- phenylethylamine degradation I: 1, 1
- adenine and adenosine salvage V: 1, 1
- equisetin biosynthesis: 1, 1
- D-galactarate degradation I: 1, 2
- L-methionine degradation I (to L-homocysteine): 1, 1
- icosapentaenoate biosynthesis V (8-desaturase, lower eukaryotes): 1, 1
- cholesterol biosynthesis III (via desmosterol): 1, 1
- tRNA splicing I: 1, 1
- 1,4-dichlorobenzene degradation: 1, 1
- D-arabinose degradation I: 1, 1
- sulfite oxidation I: 1, 2
- inosine 5'-phosphate degradation: 1, 1
- spermidine biosynthesis I: 1, 1
- pyrimidine deoxyribonucleotides de novo biosynthesis II: 1, 0
- glycine biosynthesis IV: 1, 2
- terrequinone A biosynthesis: 1, 1
- paxilline and diprenylpaxilline biosynthesis: 1, 1
- D-sorbitol degradation I: 1, 1
- L-methionine degradation III: 1, 1
- L-ascorbate biosynthesis IV: 1, 1
- flavin biosynthesis III (fungi): 1, 0
- beta-Alanine metabolism: 1, 11
- leukotriene biosynthesis: 1, 1
- (3S)-diazinane-3-carboxylate biosynthesis: 1, 2
- glucose degradation (oxidative): 1, 1
- caffeine degradation V (bacteria, via trimethylurate): 1, 1
- protein N-glycosylation processing of proteins targeted for retention in cellular organelles (cis-Golgi, yeast): 1, 1
- coumestrol biosynthesis: 1, 2
- superpathway of (R,R)-butanediol biosynthesis: 1, 1
- UDP-2,3-diacetamido-2,3-dideoxy-alpha-D-mannuronate biosynthesis: 1, 1
- D-galactose degradation II: 1, 2
- UREA CYCLE: 1, 1
- vindoline and vinblastine biosynthesis: 1, 1
- Heparan sulfate degradation: 1, 1
- norspermidine biosynthesis: 1, 2
- anaerobic energy metabolism (invertebrates, cytosol): 1, 0
- UMP biosynthesis III: 1, 1
- Steroid hormone biosynthesis: 1, 2
- putrescine degradation V: 1, 1
- pyruvate fermentation to acetate VIII: 1, 1
- Bisphenol degradation: 1, 1
- glutathione-mediated detoxification I: 1, 5
- glutathione-peroxide redox reactions: 1, 1
- gallate degradation II: 1, 2
- phenol degradation I (aerobic): 1, 2
- Nicotinate and nicotinamide metabolism: 1, 2
- 4-aminobutanoate degradation V: 1, 1
- pyrimidine nucleobases salvage I: 1, 1
- trehalose biosynthesis I: 1, 1
- tetrahydromethanopterin biosynthesis: 1, 1
- L-threonine degradation III (to methylglyoxal): 1, 6
- taurine degradation I: 1, 3
- nitrate reduction IX (dissimilatory): 1, 1
- cellulose degradation II (fungi): 1, 1
- S-methyl-5'-thioadenosine degradation II: 1, 1
- Transport, mitochondrial membrane: 1, 0
- superpathway of unsaturated fatty acids biosynthesis (E. coli): 1, 1
- L-tryptophan degradation VI (via tryptamine): 1, 2
- L-dopa and L-dopachrome biosynthesis: 1, 3
- Styrene degradation: 1, 1
- GABA shunt: 1, 2
- reductive TCA cycle I: 1, 1
- dimorphecolate biosynthesis: 1, 1
- actinomycin D biosynthesis: 1, 1
- fusaric acid biosynthesis: 1, 3
- folate transformations I: 1, 1
- D-glucarate degradation I: 1, 1
- glutaminyl-tRNAgln biosynthesis via transamidation: 1, 1
- formaldehyde assimilation III (dihydroxyacetone cycle): 1, 1
- adenine salvage: 1, 1
- thiamine salvage III: 1, 1
- cannabinoid biosynthesis: 1, 1
- 4-hydroxyacetophenone degradation: 1, 1
- chitin degradation II (Vibrio): 1, 1
- D-serine metabolism: 1, 1
- superpathway of cytosolic glycolysis (plants), pyruvate dehydrogenase and TCA cycle: 1, 5
- 4-oxopentanoate degradation: 1, 2
- Vitamin B6 metabolism: 1, 1
- linuron degradation: 1, 2
- L-glutamate degradation IV: 1, 2
- rutin degradation: 1, 1
- cellulose and hemicellulose degradation (cellulolosome): 1, 1
- superpathway of salicylate degradation: 1, 1
- UDP-alpha-D-glucuronate biosynthesis (from myo-inositol): 1, 1
- hyoscyamine and scopolamine biosynthesis: 1, 1
- glycerol degradation V: 1, 1
- methyl tert-butyl ether degradation: 1, 4
- superpathway of carotenoid biosynthesis in plants: 1, 1
- L-arginine degradation I (arginase pathway): 1, 1
- heme a biosynthesis: 1, 1
- pyrimidine ribonucleosides salvage I: 1, 1
- Biosynthesis of vancomycin group antibiotics: 1, 1
- glycine betaine biosynthesis I (Gram-negative bacteria): 1, 1
- L-cysteine degradation III: 1, 1
- polyethylene terephthalate degradation: 1, 3
- S-methyl-5'-thioadenosine degradation III: 1, 1
- farnesylcysteine salvage pathway: 1, 1
- prenylated FMNH2 biosynthesis: 1, 3
- Biosynthesis of unsaturated fatty acids: 1, 1
- ethanol degradation I: 1, 1
- docosahexaenoate biosynthesis I (lower eukaryotes): 1, 1
- L-glutamate degradation VII (to butanoate): 1, 1
- oxalate degradation VI: 1, 1
- glycerol-3-phosphate shuttle: 1, 1
- L-asparagine degradation III (mammalian): 1, 2
- 3,3'-thiodipropanoate degradation: 1, 1
- linoleate biosynthesis I (plants): 1, 1
- lactose degradation III: 1, 2
- 4-aminobutanoate degradation III: 1, 1
- L-arginine degradation VII (arginase 3 pathway): 1, 1
- pyrimidine ribonucleosides salvage II: 1, 1
- phospholipid remodeling (phosphatidylcholine, yeast): 1, 1
- reactive oxygen species degradation: 1, 1
- FR-900098 and FR-33289 antibiotics biosynthesis: 1, 2
- pentose phosphate pathway (non-oxidative branch): 1, 1
- validamycin biosynthesis: 1, 1
- anhydromuropeptides recycling I: 1, 1
- adenine and adenosine salvage I: 1, 1
- Thiamine metabolism: 1, 1
- Valine, leucine and isoleucine biosynthesis: 1, 1
- glycerol degradation I: 1, 2
- nitrate reduction III (dissimilatory): 1, 1
- nicotine biosynthesis: 1, 0
- stearate biosynthesis I (animals and fungi): 1, 1
- aspartate superpathway: 1, 0
- 4-chloro-2-methylphenoxyacetate degradation: 1, 1
- superpathway of betalain biosynthesis: 1, 4
- morphine biosynthesis: 1, 1
- cholesterol biosynthesis I: 1, 3
- pyocyanin biosynthesis: 1, 1
- phenylethanol biosynthesis: 1, 3
- Porphyrin and chlorophyll metabolism: 1, 1
- 10-trans-heptadecenoyl-CoA degradation (MFE-dependent, yeast): 1, 1
- glyoxylate assimilation: 1, 2
- L-isoleucine degradation II: 1, 1
- uracil degradation III: 1, 1
- Tryptophan metabolism: 1, 1
- lipoate biosynthesis and incorporation III (Bacillus): 1, 1
- citrate degradation: 1, 1
- L-tryptophan degradation XI (mammalian, via kynurenine): 1, 1
- L-fucose degradation II: 1, 1
- sulfoacetaldehyde degradation III: 1, 2
- inositol diphosphates biosynthesis: 1, 1
- fatty acid beta-oxidation V (unsaturated, odd number, di-isomerase-dependent): 1, 1
- Sesquiterpenoid and triterpenoid biosynthesis: 1, 1
- L-lysine degradation IV: 1, 3
- isopropylamine degradation: 1, 2
- ajmaline and sarpagine biosynthesis: 1, 3
- phosphatidylcholine biosynthesis V: 1, 1
- 4-nitrophenol degradation I: 1, 1
- vitamin B6 degradation: 1, 1
- ethylene biosynthesis I (plants): 1, 1
- superpathway of trimethylamine degradation: 1, 3
- formaldehyde oxidation IV (thiol-independent): 1, 1
- L-arabinose degradation I: 1, 3
- methanol oxidation to formaldehyde II: 1, 2
- cyanate degradation: 1, 0
- 1,3-propanediol biosynthesis (engineered): 1, 17
- (-)-dehydrodiconiferyl alcohol degradation: 1, 2
- L-phenylalanine degradation III: 1, 1
- Pentose phosphate pathway: 1, 1
- acetoacetate degradation (to acetyl CoA): 1, 2
- two-component alkanesulfonate monooxygenase: 1, 1
- chitin degradation I (archaea): 1, 1
- resolvin D biosynthesis: 1, 1
- Arginine and proline metabolism: 1, 1
- myo-, chiro- and scyllo-inositol degradation: 1, 2
- superpathway of L-asparagine biosynthesis: 1, 1
- phosphonoacetate degradation: 1, 1
- glycine biosynthesis III: 1, 1
- creatinine degradation I: 1, 2
- alpha-cyclopiazonate detoxification: 1, 4
- acetoin degradation: 1, 2
- L-tryptophan degradation X (mammalian, via tryptamine): 1, 1
- superpathway of glycerol degradation to 1,3-propanediol: 1, 2
- L-arginine degradation IX (arginine:pyruvate transaminase pathway): 1, 1
- geraniol biosynthesis (cytosol): 1, 1
- proline betaine degradation: 1, 1
- N6-L-threonylcarbamoyladenosine37-modified tRNA biosynthesis: 1, 1
- D-malate degradation: 1, 1
- L-tryptophan degradation VIII (to tryptophol): 1, 1
- D-gluconate degradation: 1, 1
- adenine and adenosine salvage III: 1, 1
- C20 prostanoid biosynthesis: 1, 1
- creatinine degradation II: 1, 1
- mithramycin biosynthesis: 1, 1
- 2-methylcitrate cycle I: 1, 1
- 2-deoxy-D-glucose 6-phosphate degradation: 1, 2
- Retinol metabolism: 1, 1
- vitamin E biosynthesis (tocopherols): 1, 3
- tetrapyrrole biosynthesis II (from glycine): 1, 1
- L-arginine biosynthesis II (acetyl cycle): 1, 1
- superpathway of (Kdo)2-lipid A biosynthesis: 1, 1
- superpathway of aromatic compound degradation via 3-oxoadipate: 1, 2
- capsaicin biosynthesis: 1, 3
- Ascorbate and aldarate metabolism: 1, 4
- anthranilate degradation II (aerobic): 1, 3
- emetine biosynthesis: 1, 1
- C4 photosynthetic carbon assimilation cycle, NAD-ME type: 1, 1
- diphthamide biosynthesis I (archaea): 1, 1
- sulfite oxidation IV: 1, 2
- L-homoserine biosynthesis: 1, 2
- Furfural degradation: 1, 1
- superpathway of pyrimidine deoxyribonucleotides de novo biosynthesis (E. coli): 1, 1
- 2-oxobutanoate degradation I: 1, 4
- aromatic biogenic amine degradation (bacteria): 1, 1
- 4-hydroxybenzoate biosynthesis I (eukaryotes): 1, 2
- cholesterol degradation to androstenedione II (cholesterol dehydrogenase): 1, 2
- reductive acetyl coenzyme A pathway I (homoacetogenic bacteria): 1, 1
- L-dopa degradation: 1, 6
- thiamine diphosphate biosynthesis III (Staphylococcus): 1, 1
- geranylgeranyl diphosphate biosynthesis: 1, 1
- deacetylcephalosporin C biosynthesis: 1, 2
- geodin biosynthesis: 1, 1
- Phenylalanine, tyrosine and tryptophan biosynthesis: 1, 1
- indole-3-acetate biosynthesis V (bacteria and fungi): 1, 1
- choline-O-sulfate degradation: 1, 1
- palmitoleate biosynthesis I (from (5Z)-dodec-5-enoate): 1, 1
- Carbon fixation pathways in prokaryotes: 1, 1
- N-acetylglucosamine degradation II: 1, 1
- caffeine degradation III (bacteria, via demethylation): 1, 1
- sphingolipid biosynthesis (mammals): 1, 1
- nitrilotriacetate degradation: 1, 1
- arsenate detoxification III (mycothiol): 1, 1
- histamine degradation: 1, 1
- 3-chlorocatechol degradation I (ortho): 1, 1
- 4-toluenecarboxylate degradation: 1, 1
- all-trans-decaprenyl diphosphate biosynthesis: 1, 1
- Methane metabolism: 1, 2
- aflatoxins B1 and G1 biosynthesis: 1, 2
- 3-(4-sulfophenyl)butanoate degradation: 1, 1
- urea degradation II: 1, 2
- fusaridione A biosynthesis: 1, 2
- jadomycin biosynthesis: 1, 1
- Folate biosynthesis: 1, 1
- Atrazine degradation: 1, 1
- sulfate activation for sulfonation: 1, 1
- gentisate degradation II: 1, 3
- homoglutathione biosynthesis: 1, 2
- jasmonic acid biosynthesis: 1, 1
- dimethyl sulfide degradation II (oxidation): 1, 1
- D-galactose detoxification: 1, 1
- nitrate reduction V (assimilatory): 1, 1
- NADPH repair (prokaryotes): 1, 1
- D-arabinose degradation II: 1, 1
- mannitol degradation II: 1, 1
- 3-hydroxypropanoate cycle: 1, 4
- ceramide degradation: 1, 1
- superpathway of acetyl-CoA biosynthesis: 1, 1
- tunicamycin biosynthesis: 1, 1
- acetyl-CoA fermentation to butanoate II: 1, 1
- pseudouridine degradation: 1, 2
- glycine betaine biosynthesis III (plants): 1, 1
- fosfomycin biosynthesis: 1, 1
- L-threonine degradation V: 1, 2
- Chloroalkane and chloroalkene degradation: 1, 1
- queuosine biosynthesis: 1, 1
- isopenicillin N biosynthesis: 1, 6
- indole-3-acetate biosynthesis III (bacteria): 1, 1
- pyrimidine deoxyribonucleotide phosphorylation: 1, 1
- UDP-alpha-D-xylose biosynthesis: 1, 1
- dissimilatory sulfate reduction I (to hydrogen sufide)): 1, 1
- very long chain fatty acid biosynthesis I: 1, 1
- mevalonate degradation: 1, 1
- propene degradation: 1, 1
- hypotaurine degradation: 1, 11
- homofuraneol biosynthesis: 1, 2
- queuosine biosynthesis II (queuine salvage): 1, 1
- drosopterin and aurodrosopterin biosynthesis: 1, 3
- diphthamide biosynthesis II (eukaryotes): 1, 1
- bile acid 7beta-dehydroxylation: 1, 3
- secologanin and strictosidine biosynthesis: 1, 1
- ribose phosphorylation: 1, 2
- pyridoxal 5'-phosphate biosynthesis II: 1, 1
- superpathway of hexuronide and hexuronate degradation: 1, 1
- L-carnitine biosynthesis: 1, 1
- Limonene and pinene degradation: 1, 4
- purine ribonucleosides degradation: 1, 1
- mannitol cycle: 1, 2
- fluoroacetate degradation: 1, 1
- trehalose degradation V: 1, 2
- gamma-butyrobetaine degradation: 1, 1
- arachidonate metabolites biosynthesis: 1, 1
- L-glutamate biosynthesis IV: 1, 1
- acrylate degradation: 1, 1
- 4-nitrophenol degradation II: 1, 1
- L-serine biosynthesis II: 1, 1
- adenine and adenosine salvage VI: 1, 1
- superpathway of taurine degradation: 1, 4
- tRNA-uridine 2-thiolation (mammalian mitochondria): 1, 2
- NADH repair: 1, 1
- hemoglobin degradation: 1, 1
- superpathway of fucose and rhamnose degradation: 1, 11
- methylglyoxal degradation V: 1, 1
- octopine degradation: 1, 1
- chaetoglobosin A biosynthesis: 1, 2
- candicidin biosynthesis: 1, 1
- dimethyl sulfide degradation I: 1, 4
- beta-alanine biosynthesis II: 1, 1
- xanthine and xanthosine salvage: 1, 1
- oleate biosynthesis II (animals and fungi): 1, 1
- L-ascorbate biosynthesis V: 1, 1
- cis-vaccenate biosynthesis: 1, 1
- neurosporaxanthin biosynthesis: 1, 1
- Riboflavin metabolism: 1, 0
- glycerophosphodiester degradation: 1, 1
- pyrimidine deoxyribonucleotides biosynthesis from CTP: 1, 1
- Bifidobacterium shunt: 1, 1
- ergothioneine biosynthesis II (fungi): 1, 1
- Starch and sucrose metabolism: 1, 4
- L-alanine biosynthesis I: 1, 2
- (+)-camphor degradation: 1, 2
- superpathway of L-arginine and L-ornithine degradation: 1, 1
- Exchange reactions: 1, 0

Biomass reaction biomass formation: 0.04 part of biomass + 0.25 part of biomass + 0.0001 part of biomass + 0.01 part of biomass + 104 H2O + 0.45 part of biomass + 0.08 part of biomass + 0.035 part of biomass => biomass